Cd40
Organism: Rattus norvegicus (translated from human by orthology)
Modification: phosphorylation
Evidence: text mining, prediction, high-throughput screens or automatic expansion of pathway diagrams; not curated as such by hand; the effect may be indirect

Proteins and sites reported downstream:
Bcl2: Ser70 [REACH; PMID 26054744]; Ser84 [REACH; PMID 27354443]
Plcg1: Tyr783 [REACH; PMID 27474370]
Plcg2: Tyr1217 [REACH; PMID 21074890]